Thiamine diphosphate biosynthesis in Campylobacter curvus 525.92

Class: Cofactor biosynthesis. Proteins placed by automatic annotation (unreviewed entries).

Sub-pathway: thiamine phosphate from 4-amino-2-methyl-5-diphosphomethylpyrimidine and 4-methyl-5-(2-phosphoethyl)-thiazole
Step 1 of 1: thiamine phosphate synthase (EC 2.5.1.3). Genes: thiE (CCV52592_0497, A7GXD2)
  2-[(2R,5Z)-2-carboxy-4-methylthiazol-5(2H)-ylidene]ethyl phosphate + 4-amino-2-methyl-5-(diphosphooxymethyl)pyrimidine + 2 H(+) = thiamine phosphate + CO2 + diphosphate [RHEA:47844]
  2-(2-carboxy-4-methylthiazol-5-yl)ethyl phosphate + 4-amino-2-methyl-5-(diphosphooxymethyl)pyrimidine + 2 H(+) = thiamine phosphate + CO2 + diphosphate [RHEA:47848]
  4-methyl-5-(2-phosphooxyethyl)-thiazole + 4-amino-2-methyl-5-(diphosphooxymethyl)pyrimidine + H(+) = thiamine phosphate + diphosphate [RHEA:22328]

Sub-pathway: thiamine diphosphate from thiamine phosphate
Step 1 of 1: thiamine-phosphate kinase (EC 2.7.4.16). Genes: thiL (CCV52592_0773, A7GYT8)
  thiamine phosphate + ATP = thiamine diphosphate + ADP [RHEA:15913]

Not placed at a step:
Member: phosphomethylpyrimidine synthase (EC 4.1.99.17). Genes: thiC (CCV52592_0203, A0A0M4T9K7)
  5-amino-1-(5-phospho-beta-D-ribosyl)imidazole + S-adenosyl-L-methionine = 4-amino-2-methyl-5-(phosphooxymethyl)pyrimidine + CO + 5'-deoxyadenosine + formate + L-methionine + 3 H(+) [RHEA:24840]
Member: thiazole synthase (EC 2.8.1.10). Genes: thiG (CCV52592_1867, A7GYH2)
  [ThiS sulfur-carrier protein]-C-terminal-Gly-aminoethanethioate + 2-iminoacetate + 1-deoxy-D-xylulose 5-phosphate = [ThiS sulfur-carrier protein]-C-terminal Gly-Gly + 2-[(2R,5Z)-2-carboxy-4-methylthiazol-5(2H)-ylidene]ethyl phosphate + 2 H2O + H(+) [RHEA:26297]
Other members. Genes: thiD (CCV52592_0496, A7GXD3)
